Gut microbiome atlas model msp_0029: Streptomycin biosynthesis
Organism: [Eubacterium] eligens (metagenomic species pangenome msp_0029)
7 reactions.
The model file names no subsystems; reactions are grouped by the subsystem or pathway that their identifiers have in BiGG, VMH, KEGG or MetaCyc, so a group may be only a fragment of its pathway.

1. ATP:D-glucose 6-phosphotransferase (rxn00216), EC 2.7.1.1, 2.7.1.2
   ATP + D-Glucose → ADP + D-glucose-6-phosphate  (cytosol)

2. myo-Inositol:NAD+ 2-oxidoreductase (rxn00879), EC 1.1.1.18
   NADH + H+ + 2-Inosose → NAD + L-Inositol  (cytosol)

3. 1D-myo-Inositol 3-phosphate phosphahydrolase (rxn00883), EC 3.1.3.25
   H2O + Inositol 3-phosphate → Phosphate + H+ + L-Inositol  (cytosol)

4. dTTP:alpha-D-glucose-1-phosphate thymidylyltransferase (rxn01675), EC 2.7.7.24, 2.7.7.33
   Glucose-1-phosphate + TTP ⇌ PPi + dTDPglucose  (cytosol)

5. dTDPglucose 4,6-hydro-lyase (rxn01997), EC 4.2.1.46
   dTDPglucose → H2O + dTDP-4-oxo-6-deoxy-D-glucose  (cytosol)

6. dTDP-4-dehydro-6-deoxy-D-glucose 3,5-epimerase (rxn02000), EC 5.1.3.13
   dTDP-4-oxo-6-deoxy-D-glucose ⇌ dTDP-4-oxo-L-rhamnose  (cytosol)

7. dTDP-6-deoxy-L-mannose:NADP+ 4-oxidoreductase (rxn02003), EC 1.1.1.133
   NADPH + H+ + dTDP-4-oxo-L-rhamnose → NADP + dTDP-rhamnose  (cytosol)